Glyoxylate cycle in Zasmidium cellare ATCC 36951

Class: Carbohydrate metabolism. Proteins placed by automatic annotation (unreviewed entries).

Sub-pathway: (S)-malate from isocitrate
Step 2 of 2: malate synthase (EC 2.3.3.9). Genes: M409DRAFT_49937 (A0A6A6D190)
  glyoxylate + acetyl-CoA + H2O = (S)-malate + CoA + H(+) [RHEA:18181]
